phosphatidylcholine biosynthesis II

Organism: Oryza punctata
Source: OpunctataCyc enzyme list, placed on PMN pathways by enzyme name (computationally predicted pathway/genome database)

Identifier: PWY4FS-2
Pathway class: Phosphatidylcholine Biosynthesis
Evidence in the reference record: experimental
References: PMID 11115895, 16666464, 16666397, 7998981

Summary (from the reference record of this pathway):
Phosphatidylcholine is one of the major constituents of membrane phospholipids (see superpathway of phospholipid biosynthesis II (plants)). The phosphatidylcholine biosynthetic pathways vary among different organisms. There are at least four alternative routes have been reported in plants. Two additional routes were reported in animals[PMID 438165] and bacteria[PMID 10858449]. 1) The Kennedy pathway (phosphatidylcholine biosynthesis I) depends on choline kinase and on the availability of choline. 2) The second pathway (depicted here) depends on three consecutive N-methylation steps that are carried out on phospho-bases, phosphoethanolamine, phospho-N-methylethanolamine, and phospho-N-dimethylethanolamine. 3) The third pathway (phosphatidylcholine biosynthesis III) depends on an initial N-methylation with phospho-base phosphoethanolamine, and followed by two downstream N-methylations on phosphatidyl-bases, phosphatidyl-N-methylethanolamine and phosphatidyl-N-dimethylethanolamine. In plants, phosphatidyl-N-methylethanolamine is believed to be derived from CDP-methylethanolamine, whereas in animals, it is a direct methylation product from phosphatidylethanolamine[PMID 438165]. 4) The forth pathway (phosphatidylcholine biosynthesis IV) depends on two N-methylations with phospho-base phosphoethanolamine and phospho-N-methylethanolamine, followed by a downstream N-methylation on phosphatidyl-base phosphatidyl-N-dimethylethanolamine. Radio tracer experiments with crude cell extracts suggested such a pathway in Lemna and carrot[PMID 16666464], but not in soybean. An Arabidopsis gene (AtNMT1) was isolated through functional complementation of a yeast mutant deficient in phosphatidylcholine. Assay of the AtNMT1 recombinant enzyme indicated that it catalyzes three sequential methylations of phosphoethanolamine to form phosphocholine[PMID 11115895].

Steps:
1. S-adenosyl-L-methionine + O-phosphoethanolamine => H+ + S-adenosyl-L-homocysteine + N-methylethanolamine phosphate (EC 2.1.1.103; 2.1.1.103-RXN)
   enzyme: phosphoethanolamine N-methyltransferase, encoded by OPUNC01G35960, OPUNC10G11620, OPUNC05G12620, OPUNC05G22270, OPUNC06G23050, OPUNC01G27380
2. S-adenosyl-L-methionine + N-methylethanolamine phosphate => H+ + N-dimethylethanolamine phosphate + S-adenosyl-L-homocysteine (EC 2.1.1.103; RXN-5642)
   no enzyme is linked to this step in the database
3. S-adenosyl-L-methionine + N-dimethylethanolamine phosphate => H+ + phosphocholine + S-adenosyl-L-homocysteine (EC 2.1.1.103; RXN-5643)
   no enzyme is linked to this step in the database
4. H+ + phosphocholine + CTP => CDP-choline + diphosphate (EC 2.7.7.15; 2.7.7.15-RXN)
   enzyme: CTP:phosphocholine cytidylyltransferase, encoded by OPUNC02G04720, OPUNC10G18180, OPUNC08G03700
5. a 1,2-diacyl-sn-glycerol + CDP-choline => a phosphatidylcholine + CMP + H+ (EC 2.7.8.2; RXN-5781)
   enzyme: diacylglycerol cholinephosphotransferase, encoded by OPUNC02G00940, OPUNC06G06290, OPUNC06G18740

Genes (12): OPUNC01G35960, OPUNC10G11620, OPUNC05G12620, OPUNC05G22270, OPUNC06G23050, OPUNC01G27380, OPUNC02G04720, OPUNC10G18180, OPUNC08G03700, OPUNC02G00940, OPUNC06G06290, OPUNC06G18740
